Acarbose and validamycin biosynthesis - Geomonas paludis
KEGG pathway gpl00525
Organism: Geomonas paludis (Prokaryotes > Bacteria > Thermodesulfobacteriota > Geomonas)
Projected from a reference pathway through KEGG orthologs, so not all of it need apply to this organism.
Class: Metabolism > Biosynthesis of other secondary metabolites

Reactions
D-Glucose 1-phosphate => dTDP-glucose. dTTP + D-Glucose 1-phosphate <=> Diphosphate + dTDP-glucose (R02328, EC 2.7.7.24). Catalysed by glucose-1-phosphate thymidylyltransferase: rfbA (M1B72_12360).
dTDP-glucose => dTDP-4-oxo-6-deoxy-D-glucose. dTDP-glucose <=> dTDP-4-oxo-6-deoxy-D-glucose + H2O (R06513, EC 4.2.1.46). Catalysed by dTDP-glucose 4,6-dehydratase: rfbB (M1B72_16940).
